MapMan bin: Photosynthesis > photophosphorylation > chlororespiration > NADH dehydrogenase-like (NDH) complex > assembly and maintenance > Cpn60 chaperonin heterodimer > subunit alpha
Species: Prasinoderma coloniale
Database: MapMan bin assignment (PLAZA 5.0)
Identifier: 1.1.8.1.6.2.1
Parent bin: Photosynthesis > photophosphorylation > chlororespiration > NADH dehydrogenase-like (NDH) complex > assembly and maintenance > Cpn60 chaperonin heterodimer

Genes assigned to this bin (1):
- PRCOL_00006419
